A KEGG organism pathway
Organism: Variovorax sp. PMC12 (Prokaryotes > Bacteria > Betaproteobacteria > Variovorax)
Projected from a reference pathway through KEGG orthologs, so not all of it need apply to this organism.

Reaction sequence 1 (genes listed for only part of it):
1. GTP => Formamidopyrimidine nucleoside triphosphate. GTP + H2O <=> Formamidopyrimidine nucleoside triphosphate (R00428, EC 3.5.4.16). Catalysed by GTP cyclohydrolase IA: C4F17_25010.
2. Formamidopyrimidine nucleoside triphosphate => 2,5-Diaminopyrimidine nucleoside triphosphate. Formamidopyrimidine nucleoside triphosphate + H2O <=> 2,5-Diaminopyrimidine nucleoside triphosphate + Formate (R05046, EC 3.5.4.16). Catalysed by GTP cyclohydrolase IA: C4F17_25010.
3. 2,5-Diaminopyrimidine nucleoside triphosphate <=> 2,5-Diamino-6-(5'-triphosphoryl-3',4'-trihydroxy-2'-oxopentyl)-amino-4-oxopyrimidine (R05048, EC 3.5.4.16). Catalysed by GTP cyclohydrolase IA: C4F17_25010.
4. 2,5-Diamino-6-(5'-triphosphoryl-3',4'-trihydroxy-2'-oxopentyl)-amino-4-oxopyrimidine => 7,8-Dihydroneopterin 3'-triphosphate. 7,8-Dihydroneopterin 3'-triphosphate + H2O <=> 2,5-Diamino-6-(5'-triphosphoryl-3',4'-trihydroxy-2'-oxopentyl)-amino-4-oxopyrimidine (R04639, EC 3.5.4.16). Catalysed by GTP cyclohydrolase IA: C4F17_25010.
5. 7,8-Dihydroneopterin 3'-triphosphate => Dihydroneopterin phosphate. 7,8-Dihydroneopterin 3'-triphosphate + H2O <=> Dihydroneopterin phosphate + Diphosphate (R04638, EC 3.6.1.67). Catalysed by dihydroneopterin triphosphate diphosphatase: C4F17_25000.
6. Dihydroneopterin phosphate => 7,8-Dihydroneopterin. Reaction R04621. No gene is listed for this step.
Alternative to steps 5-6: 7,8-Dihydroneopterin 3'-triphosphate => 7,8-Dihydroneopterin. 7,8-Dihydroneopterin 3'-triphosphate + 3 H2O <=> 7,8-Dihydroneopterin + 3 Orthophosphate (R04620, EC 3.1.3.1). Catalysed by alkaline phosphatase: C4F17_13880, C4F17_13885; alkaline phosphatase D: C4F17_03870, C4F17_26030.
7. 7,8-Dihydroneopterin => 6-(Hydroxymethyl)-7,8-dihydropterin. 7,8-Dihydroneopterin <=> Glycolaldehyde + 6-(Hydroxymethyl)-7,8-dihydropterin (R03504, EC 4.1.2.25). Catalysed by 7,8-dihydroneopterin aldolase/epimerase/oxygenase: C4F17_14290.
8. 6-(Hydroxymethyl)-7,8-dihydropterin => 6-Hydroxymethyl-7,8-dihydropterin diphosphate. ATP + 6-(Hydroxymethyl)-7,8-dihydropterin <=> AMP + 6-Hydroxymethyl-7,8-dihydropterin diphosphate (R03503, EC 2.7.6.3). Catalysed by 2-amino-4-hydroxy-6-hydroxymethyldihydropteridine diphosphokinase: folK (C4F17_11060).
9. From the product of step 7: 6-(Hydroxymethyl)-7,8-dihydropterin => Dihydropteroate. 6-(Hydroxymethyl)-7,8-dihydropterin + 4-Aminobenzoate <=> Dihydropteroate + H2O (R03066, EC 2.5.1.15). Catalysed by dihydropteroate synthase: folP (C4F17_06490).
10. From the product of step 8: 6-Hydroxymethyl-7,8-dihydropterin diphosphate => Dihydropteroate. 6-Hydroxymethyl-7,8-dihydropterin diphosphate + 4-Aminobenzoate <=> Diphosphate + Dihydropteroate (R03067, EC 2.5.1.15). Catalysed by dihydropteroate synthase: folP.
11. Dihydropteroate => Dihydrofolate. ATP + Dihydropteroate + L-Glutamate <=> ADP + Orthophosphate + Dihydrofolate (R02237, EC 6.3.2.12, 6.3.2.17). Catalysed by dihydrofolate synthase / folylpolyglutamate synthase: C4F17_26540.
12. Dihydrofolate <=> Tetrahydrofolate. Tetrahydrofolate + NAD+ <=> Dihydrofolate + NADH + H+ (R00936, EC 1.5.1.3). Catalysed by dihydrofolate reductase: C4F17_27330. Alternatively: Tetrahydrofolate + NADP+ <=> Dihydrofolate + NADPH + H+ (R00939, EC 1.5.1.3). Catalysed by dihydrofolate reductase: C4F17_27330.

Reaction sequence 2:
1. GTP => Formamidopyrimidine nucleoside triphosphate. Reaction R00428 (C4F17_25010), as in step 1 of reaction sequence 1.
2. Formamidopyrimidine nucleoside triphosphate => 2,5-Diaminopyrimidine nucleoside triphosphate. Reaction R05046 (C4F17_25010), as in step 2 of reaction sequence 1.
3. 2,5-Diaminopyrimidine nucleoside triphosphate => 2,5-Diamino-6-(5'-triphosphoryl-3',4'-trihydroxy-2'-oxopentyl)-amino-4-oxopyrimidine. Reaction R05048 (C4F17_25010), as in step 3 of reaction sequence 1.
4. 2,5-Diamino-6-(5'-triphosphoryl-3',4'-trihydroxy-2'-oxopentyl)-amino-4-oxopyrimidine => 7,8-Dihydroneopterin 3'-triphosphate. Reaction R04639 (C4F17_25010), as in step 4 of reaction sequence 1.
5. 7,8-Dihydroneopterin 3'-triphosphate => 6-Carboxy-5,6,7,8-tetrahydropterin. 7,8-Dihydroneopterin 3'-triphosphate + H2O <=> 6-Carboxy-5,6,7,8-tetrahydropterin + Acetaldehyde + Triphosphate (R09959, EC 4.1.2.50). Catalysed by 6-pyruvoyltetrahydropterin/6-carboxytetrahydropterin synthase: C4F17_25135.
6. 6-Carboxy-5,6,7,8-tetrahydropterin => 7-Carboxy-7-carbaguanine. 6-Carboxy-5,6,7,8-tetrahydropterin <=> 7-Carboxy-7-carbaguanine + Ammonia (R10002, EC 4.3.99.3). Catalysed by 7-carboxy-7-deazaguanine synthase: queE (C4F17_25140).
7. 7-Carboxy-7-carbaguanine => 7-Cyano-7-carbaguanine. 2 ATP + Ammonia + 7-Carboxy-7-carbaguanine <=> 2 AMP + 2 Diphosphate + 7-Cyano-7-carbaguanine (R09978, EC 6.3.4.20). Catalysed by 7-cyano-7-deazaguanine synthase: queC (C4F17_13870).
8. 7-Cyano-7-carbaguanine => 7-Aminomethyl-7-carbaguanine. 7-Aminomethyl-7-carbaguanine + 2 NADP+ <=> 7-Cyano-7-carbaguanine + 2 NADPH + 2 H+ (R07605, EC 1.7.1.13). Catalysed by 7-cyano-7-deazaguanine reductase: C4F17_12035.

Reaction sequence 3:
1. GTP => (8S)-3',8-Cyclo-7,8-dihydroguanosine 5'-triphosphate. GTP + S-Adenosyl-L-methionine + Reduced acceptor <=> (8S)-3',8-Cyclo-7,8-dihydroguanosine 5'-triphosphate + 5'-Deoxyadenosine + L-Methionine + Acceptor (R09394, EC 4.1.99.22). Catalysed by GTP 3',8-cyclase: moaA (C4F17_03585).
2. (8S)-3',8-Cyclo-7,8-dihydroguanosine 5'-triphosphate => Precursor Z. (8S)-3',8-Cyclo-7,8-dihydroguanosine 5'-triphosphate + H2O <=> Precursor Z + Diphosphate (R11372, EC 4.6.1.17). Catalysed by cyclic pyranopterin monophosphate synthase: moaC (C4F17_19785).
3. Precursor Z => Molybdopterin. Precursor Z + 2 Thiocarboxy-[sulfur-carrier protein] <=> Molybdopterin + 2 Sulfur-carrier protein (R09395, EC 2.8.1.12). Catalysed by molybdopterin synthase catalytic subunit: C4F17_00630.
4. Molybdopterin => Adenylated molybdopterin. ATP + Molybdopterin <=> Diphosphate + Adenylated molybdopterin (R09726, EC 2.7.7.75). Catalysed by molybdopterin adenylyltransferase: C4F17_09075.
5. Adenylated molybdopterin => Molybdoenzyme molybdenum cofactor. Adenylated molybdopterin + Molybdate <=> Molybdoenzyme molybdenum cofactor + AMP + H2O (R09735, EC 2.10.1.1). Catalysed by molybdopterin molybdotransferase: C4F17_00615, C4F17_03575.

Further reactions:
GTP => 2,5-Diamino-6-(5-phospho-D-ribosylamino)pyrimidin-4(3H)-one. GTP + 4 H2O <=> Formate + 2,5-Diamino-6-(5-phospho-D-ribosylamino)pyrimidin-4(3H)-one + 2 Orthophosphate (R00425, EC 3.5.4.25). Catalysed by 3,4-dihydroxy 2-butanone 4-phosphate synthase / GTP cyclohydrolase II: ribB (C4F17_07695).
7,8-Dihydroneopterin 3'-triphosphate => 6-Pyruvoyltetrahydropterin. 7,8-Dihydroneopterin 3'-triphosphate <=> 6-Pyruvoyltetrahydropterin + Triphosphate (R04286, EC 4.2.3.12). Catalysed by 6-pyruvoyltetrahydropterin/6-carboxytetrahydropterin synthase: C4F17_25135.
7,8-Dihydroneopterin => 7,8-Dihydroxanthopterin. 7,8-Dihydroneopterin + Oxygen <=> 7,8-Dihydroxanthopterin + Formate + Glycolaldehyde (R11037, EC 1.13.11.81). Catalysed by 7,8-dihydroneopterin aldolase/epimerase/oxygenase: C4F17_14290.
7,8-Dihydroneopterin <=> 7,8-Dihydromonapterin (R11073, EC 5.1.99.8). Catalysed by 7,8-dihydroneopterin aldolase/epimerase/oxygenase: C4F17_14290.
Dihydrofolate <=> Folate. Dihydrofolate + NAD+ <=> Folate + NADH + H+ (R02235, EC 1.5.1.3). Catalysed by dihydrofolate reductase: C4F17_27330.
Folate => Tetrahydrofolate. Tetrahydrofolate + 2 NAD+ <=> Folate + 2 NADH + 2 H+ (R00937, EC 1.5.1.3). Catalysed by dihydrofolate reductase: C4F17_27330.
Tetrahydrofolate <=> THF-L-glutamate. ATP + Tetrahydrofolate + L-Glutamate <=> ADP + Orthophosphate + THF-L-glutamate (R00942, EC 6.3.2.17). Catalysed by dihydrofolate synthase / folylpolyglutamate synthase: C4F17_26540.
Folate => Tetrahydrofolate. Tetrahydrofolate + 2 NADP+ <=> Folate + 2 NADPH + 2 H+ (R00940, EC 1.5.1.3). Catalysed by dihydrofolate reductase: C4F17_27330.
Dihydrofolate <=> Folate. Dihydrofolate + NADP+ <=> Folate + NADPH + H+ (R02236, EC 1.5.1.3). Catalysed by dihydrofolate reductase: C4F17_27330.
Tetrahydrobiopterin => 4a-Hydroxytetrahydrobiopterin. L-Phenylalanine + Tetrahydrobiopterin + Oxygen <=> L-Tyrosine + 4a-Hydroxytetrahydrobiopterin (R07211, EC 1.14.16.1). Catalysed by phenylalanine-4-hydroxylase: C4F17_22210.
4a-Hydroxytetrahydrobiopterin => Dihydrobiopterin. 4a-Hydroxytetrahydrobiopterin <=> Dihydrobiopterin + H2O (R04734, EC 4.2.1.96). Catalysed by 4a-hydroxytetrahydrobiopterin dehydratase: C4F17_10985.
7,8-Dihydrobiopterin => Tetrahydrobiopterin. Tetrahydrobiopterin + NADP+ <=> 7,8-Dihydrobiopterin + NADPH + H+ (R11765, EC 1.5.1.3). Catalysed by dihydrofolate reductase: C4F17_27330.
Molybdoenzyme molybdenum cofactor => Guanylyl molybdenum cofactor. Molybdoenzyme molybdenum cofactor + GTP <=> Guanylyl molybdenum cofactor + Diphosphate (R11581, EC 2.7.7.77). Catalysed by molybdenum cofactor guanylyltransferase: C4F17_03580.
Molybdoenzyme molybdenum cofactor => Cytidylyl molybdenum cofactor. Molybdoenzyme molybdenum cofactor + CTP <=> Cytidylyl molybdenum cofactor + Diphosphate (R11582, EC 2.7.7.76). Catalysed by molybdenum cofactor cytidylyltransferase: C4F17_10000.
THF-polyglutamate <=> THF-polyglutamate. ATP + THF-polyglutamate(n) + L-Glutamate <=> ADP + Orthophosphate + THF-polyglutamate(n+1) (R04241, EC 6.3.2.17). Catalysed by dihydrofolate synthase / folylpolyglutamate synthase: C4F17_26540.

This pathway is Folate biosynthesis - Variovorax sp. PMC12.
KEGG pathway vam00790
Class: Metabolism > Metabolism of cofactors and vitamins

Modules complete in this genome:
Tetrahydrofolate biosynthesis, GTP => THF (M00126)
Molybdenum cofactor biosynthesis, GTP => molybdenum cofactor (M00880)
PreQ1 biosynthesis, GTP => 7-Aminomethyl-7-deazaguanine (M00988)
